# Efferocytosis - Apteryx rowi (Okarito brown kiwi)
KEGG pathway arow04148
Organism: Apteryx rowi (Okarito brown kiwi) (Eukaryotes > Animals > Birds > Palaeognathae)
The steps and any description are KEGG's general ones. This genome's genes are matched to them by orthology.
Class: Cellular Processes > Transport and catabolism

Interactions and regulation (reference wiring, genes placed by orthology):
  CASP3 activates XKR8 group (XKR8, XKR9, XKR7, XKR6, XKR4).
  CASP3 inhibits ATP8A1 group (ATP8A1, ATP8A2, ATP11B, ATP11C, ATP11A).
  XKR8 group binds BSG.
  XKR8 group changes state to Phosphatidylserine.
  Phosphatidylserine binds MFGE8, GAS6, PROS1, ADGRB1, HAVCR2/112964957 [TIMD4] and STAB1/STAB2.
  MFGE8 binds ITGAV.
  ITGAV binds ITGB3/ITGB5.
  ITGB3/ITGB5 binds PTK2.
  PTK2 phosphorylates BCAR1.
  BCAR1 binds CRKL/CRK.
  CRKL/CRK activates DOCK1 by binding.
  DOCK1 activates RAC1.
  RAC1 activates ABCA7/ABCA1.
  GAS6 binds MERTK and TYRO3.
  MERTK indirectly activates MAPK1.
  MAPK1 indirectly induces expression of PTGS2 and ATP2A3/ATP2A1/ATP2A2.
  PTGS2 indirectly activates Prostaglandin E2.
  Prostaglandin E2 activates PTGER2/PTGER4.
  PTGER2/PTGER4 indirectly activates CREB1.
  CREB1 induces expression of 112965764 [TGFB1].
  ATP2A3/ATP2A1/ATP2A2 indirectly inhibits CAMK2A/CAMK2G/CAMK2D.
  CAMK2A/CAMK2G/CAMK2D phosphorylates MAPK13 group (MAPK13, MAPK14, MAPK11, MAPK12).
  MAPK13 group phosphorylates MAPKAPK2.
  MAPKAPK2 changes state to ALOX5 (phosphorylation).
  TYRO3 binds 112976552 [ELMO1]/112974603 [ELMO1].
  112976552 [ELMO1]/112974603 [ELMO1] binds DOCK1.
  PROS1 binds MERTK and TYRO3.
  ADGRB1 binds 112976552 [ELMO1]/112974603 [ELMO1].
  HAVCR2/112964957 [TIMD4] activates RAC1.
  STAB1/STAB2 binds GULP1.
  GULP1 activates RAC1.
  ATP8A1 group binds CDC50A.
  ATP8A1 group changes state to Phosphatidylserine.
  ATP binds P2RY2/P2RY6/P2RY12.
  UTP binds P2RY2/P2RY6/P2RY12.
  Sphingosine 1-phosphate binds S1PR1.
  S1PR1 activates NFATC2/NFATC1/NFATC3.
  NFATC2/NFATC1/NFATC3 induces expression of HIF1A/ARNT.
  HIF1A/ARNT induces expression of EPO.
  CX3CL1 binds CX3CR1.
  CX3CR1 indirectly induces expression of MERTK.
  THBS1 binds CD36.
  CD36 indirectly activates MAP2K1/MAP2K2.
  MAP2K1/MAP2K2 phosphorylates MAPK1.
  ANO6 group (ANO6, ANO3, ANO4, ANO5, ANO7, ANO9) changes state to Phosphatidylserine.
  112965958 [CALR] binds LRP1 and C1QB.
  C1QB binds LRP1 and SCARF1.
  LRP1 binds GULP1.
  SCARF1 binds GULP1.
  CD47 binds 112964759 [SIRPA_B1_G]/112961822 [SIRPA_B1_G].
  112964759 [SIRPA_B1_G]/112961822 [SIRPA_B1_G] activates PTPN6, PTPN11/112970089 [PTPN11] and PECAM1.
  PECAM1 activates PTPN6.
  PECAM1 binds PECAM1.
  ADAM17 group (ADAM17, ADAM10, ADAM9, 112965991 [ADAM9]) inhibits MERTK.
  MEGF11/MEGF10 binds C1QB and GULP1.
  JAK2 phosphorylates MAPK1.
  MAPK1 activates CEBPB.
  CEBPB induces expression of PPARG.
  PPARG binds RXRA.
  PPARG induces expression of MERTK, GAS6, MFGE8 and CD36.
  RAB5A/RAB5B/RAB5C binds TGFBRAP1 group (TGFBRAP1, VPS8, VPS11, VPS16, VPS18, VPS33A).
  S-Adenosyl-L-methionine activates DNMT3A.
  DNMT3A indirectly inhibits DUSP16 group (DUSP16, DUSP8, DUSP5, DUSP4, DUSP7).
  DUSP16 group inhibits MAPK1.
  NAD+ activates SIRT1.
  SIRT1 activates PBX1.
  PBX1 induces expression of IL10.
  SLC66A1L/SLC66A1 changes state to L-Arginine.
  VPS11 group (VPS11, VPS16, VPS18, VPS33A, VPS39, VPS41) binds RAB7A/RAB7B.
  112975232 [LIPA] group (112975232 [LIPA], 112975237 [LIPA], 112971442 [LIPA], 112977220 [LIPA]) activates NR1H3 and PPARD/PPARG.
  NR1H3 induces expression of ABCA7/ABCA1 and 112965764 [TGFB1].
  PLA2G15 activates PPARD/PPARG.

Genes:
  CASP3 (112974750): caspase-3 isoform X1 [K02187; EC 3.4.22.56]
  CASP7 (112968031): caspase-7 [K04397; EC 3.4.22.60]
  112965025: caspase-1-like isoform X1 [K01370; EC 3.4.22.36]
  PANX1 (112969059): pannexin-1 isoform X1 [K03443]
  P2RY2 (112974065): P2Y purinoceptor 2 [K04269]
  P2RY6 (112974066): P2Y purinoceptor 6 [K04272]
  P2RY12 (112965771): P2Y purinoceptor 12 [K04298]
  SPHK1 (112977766): sphingosine kinase 1 [K04718; EC 2.7.1.91]
  S1PR1 (112966833): sphingosine 1-phosphate receptor 1 [K04288]
  PLA2G6 (112969341): 85/88 kDa calcium-independent phospholipase A2 isoform X1 [K16343; EC 3.1.1.4]
  ABCA7 (112965609): ATP-binding cassette sub-family A member 7 [K05641]
  ABCA1 (112972308): ATP-binding cassette sub-family A member 1 [K05641]
  GPR132 (112976917): probable G-protein coupled receptor 132 isoform X1 [K08426]
  ADAM17 (112976492): disintegrin and metalloproteinase domain-containing protein 17 isoform X1 [K06059; EC 3.4.24.86]
  ADAM10 (112974729): disintegrin and metalloproteinase domain-containing protein 10 isoform X1 [K06704; EC 3.4.24.81]
  CX3CL1 (112966624): fractalkine [K05508]
  CX3CR1 (112977677): CX3C chemokine receptor 1 [K04192]
  NFATC2 (112976901): nuclear factor of activated T-cells, cytoplasmic 2 isoform X1 [K17332]
  NFATC1 (112972775): nuclear factor of activated T-cells, cytoplasmic 1 isoform X1 [K04446]
  NFATC3 (112967533): nuclear factor of activated T-cells, cytoplasmic 3 isoform X1 [K17333]
  HIF1A (112976890): hypoxia-inducible factor 1-alpha [K08268]
  ARNT (112972477): aryl hydrocarbon receptor nuclear translocator isoform X1 [K09097]
  EPO (112965114): erythropoietin [K05437]
  JAK2 (112974545): tyrosine-protein kinase JAK2 isoform X1 [K04447; EC 2.7.10.2]
  MAPK1 (112978378): mitogen-activated protein kinase 1 isoform X1 [K04371; EC 2.7.11.24]
  CEBPB (112961791): CCAAT/enhancer-binding protein beta [K10048]
  PPARG (112966385): peroxisome proliferator-activated receptor gamma [K08530]
  RXRA (112964328): retinoic acid receptor RXR-alpha isoform X1 [K08524]
  MFGE8 (112970264): lactadherin [K17253]
  GAS6 (112960768): LOW QUALITY PROTEIN: growth arrest-specific protein 6 [K05464]
  MERTK (112975701): tyrosine-protein kinase Mer [K05117; EC 2.7.10.1]
  CD36 (112967582): platelet glycoprotein 4 [K06259]
  THBS1 (112977838): thrombospondin-1 [K16857]
  MAP2K1 (112970007): dual specificity mitogen-activated protein kinase kinase 1 isoform X1 [K04368; EC 2.7.12.2]
  MAP2K2 (112972305): dual specificity mitogen-activated protein kinase kinase 2 [K04369; EC 2.7.12.2]
  PTGS2 (112964578): prostaglandin G/H synthase 2 [K11987; EC 1.14.99.1]
  PTGER2 (112961179): prostaglandin E2 receptor EP2 subtype [K04259]
  PTGER4 (112962184): prostaglandin E2 receptor EP4 subtype [K04261]
  DNMT3A (112962472): DNA (cytosine-5)-methyltransferase 3A [K17398; EC 2.1.1.37]
  CREB1 (112976297): cyclic AMP-responsive element-binding protein 1 isoform X1 [K05870]
  112965764: transforming growth factor beta-1-like [K13375]
  ATP2A3 (112965011): sarcoplasmic/endoplasmic reticulum calcium ATPase 3 isoform X1 [K05853; EC 7.2.2.10]
  ATP2A1 (112961591): sarcoplasmic/endoplasmic reticulum calcium ATPase 1 isoform X1 [K05853; EC 7.2.2.10]
  ATP2A2 (112962559): sarcoplasmic/endoplasmic reticulum calcium ATPase 2 [K05853; EC 7.2.2.10]
  CAMK2A (112964734): calcium/calmodulin-dependent protein kinase type II subunit alpha isoform X1 [K04515; EC 2.7.11.17]
  CAMK2G (112961022): calcium/calmodulin-dependent protein kinase type II subunit gamma isoform X1 [K04515; EC 2.7.11.17]
  CAMK2D (112974892): calcium/calmodulin-dependent protein kinase type II subunit delta isoform X1 [K04515; EC 2.7.11.17]
  MAPK13 (112961437): mitogen-activated protein kinase 13 isoform X1 [K04441; EC 2.7.11.24]
  MAPK14 (112961439): mitogen-activated protein kinase 14 isoform X1 [K04441; EC 2.7.11.24]
  MAPK11 (112973525): mitogen-activated protein kinase 11 isoform X1 [K04441; EC 2.7.11.24]
  MAPK12 (112973531): mitogen-activated protein kinase 12 [K04441; EC 2.7.11.24]
  MAPKAPK2 (112971664): MAP kinase-activated protein kinase 2 [K04443; EC 2.7.11.1]
  ALOX5 (112963900): arachidonate 5-lipoxygenase isoform X1 [K00461; EC 1.13.11.34]
  DUSP16 (112976280): dual specificity protein phosphatase 16 [K04459; EC 3.1.3.16, 3.1.3.48]
  DUSP8 (112971233): dual specificity protein phosphatase 8 isoform X1 [K04459; EC 3.1.3.16, 3.1.3.48]
  DUSP5 (112967899): dual specificity protein phosphatase 5 [K04459; EC 3.1.3.16, 3.1.3.48]
  DUSP4 (112973802): dual specificity protein phosphatase 4 [K04459; EC 3.1.3.16, 3.1.3.48]
  DUSP7 (112968829): dual specificity protein phosphatase 7 [K04459; EC 3.1.3.16, 3.1.3.48]
  ANO6 (112969282): anoctamin-6 [K19500]
  ANO3 (112969632): anoctamin-3 isoform X1 [K19498]
  ANO4 (112971065): anoctamin-4 [K19499]
  ANO5 (112967835): anoctamin-5 isoform X1 [K19480]
  ANO7 (112971735): anoctamin-7 [K19501]
  ANO9 (112973780): anoctamin-9 [K19503]
  BSG (112973876): basigin isoform X1 [K06535]
  XKR8 (112971204): XK-related protein 8 isoform X1 [K26813]
  XKR9 (112961293): XK-related protein 9 isoform X1 [K26814]
  XKR7 (112961800): XK-related protein 7 [K26811]
  XKR6 (112963749): XK-related protein 6 [K26811]
  XKR4 (112973090): XK-related protein 4 [K26811]
  ATP8A1 (112971792): phospholipid-transporting ATPase IA [K14802; EC 7.6.2.1]
  ATP8A2 (112966124): phospholipid-transporting ATPase IB isoform X1 [K14802; EC 7.6.2.1]
  ATP11B (112964173): probable phospholipid-transporting ATPase IF [K26934; EC 7.6.2.1]
  ATP11C (112974106): phospholipid-transporting ATPase IG [K26934; EC 7.6.2.1]
  ATP11A (112960820): probable phospholipid-transporting ATPase IH isoform X1 [K26934; EC 7.6.2.1]
  CDC50A (112972457): cell cycle control protein 50A isoform X1 [K26935]
  PROS1 (112970989): vitamin K-dependent protein S isoform X1 [K03908]
  ITGAV (112960635): integrin alpha-V isoform X1 [K06487]
  ITGB3 (112962770): integrin beta-3 [K06493]
  ITGB5 (112973848): integrin beta-5 isoform X1 [K06588]
  TYRO3 (112964058): tyrosine-protein kinase receptor TYRO3 isoform X1 [K05116; EC 2.7.10.1]
  ADGRB1 (112967876): adhesion G protein-coupled receptor B1 [K04596]
  112964957: T-cell immunoglobulin and mucin domain-containing protein 4-like [K26936]
  HAVCR2 (112964899): hepatitis A virus cellular receptor 2 isoform X1 [K20413]
  STAB1 (112968837): stabilin-1 isoform X1 [K19020]
  STAB2 (112961505): stabilin-2 isoform X1 [K19013]
  PTK2 (112962424): focal adhesion kinase 1 isoform X1 [K05725; EC 2.7.10.2]
  BCAR1 (112978255): breast cancer anti-estrogen resistance protein 1 [K05726]
  CRKL (112970583): crk-like protein [K04438]
  CRK (112960674): adapter molecule crk isoform X1 [K04438]
  112976552: engulfment and cell motility protein 1 [K12366]
  112974603: engulfment and cell motility protein 1-like [K12366]
  DOCK1 (112966038): dedicator of cytokinesis protein 1 [K13708]
  RAC1 (112974255): ras-related C3 botulinum toxin substrate 1 [K04392]
  ADAM9 (112965475): disintegrin and metalloproteinase domain-containing protein 9 [K06834; EC 3.4.24.-]
  112965991: disintegrin and metalloproteinase domain-containing protein 9-like [K06834; EC 3.4.24.-]
  112965958: calreticulin-like [K08057]
  C1QB (112966876): complement C1q subcomponent subunit B [K03987]
  LRP1 (112972129): prolow-density lipoprotein receptor-related protein 1 [K04550]
  MEGF11 (112970470): multiple epidermal growth factor-like domains protein 11 [K24068]
  MEGF10 (112961632): multiple epidermal growth factor-like domains protein 10 isoform X1 [K24068]
  SCARF1 (112960697): scavenger receptor class F member 1 [K24318]
  GULP1 (112967676): PTB domain-containing engulfment adapter protein 1 [K23285]
  RAB17 (112976526): ras-related protein Rab-17 [K07909]
  RAB5A (112972069): ras-related protein Rab-5A [K07887]
  RAB5B (112961075): ras-related protein Rab-5B [K07888]
  RAB5C (112968726): ras-related protein Rab-5C [K07889]
  TGFBRAP1 (112967181): transforming growth factor-beta receptor-associated protein 1 isoform X1 [K20177]
  VPS8 (112970791): vacuolar protein sorting-associated protein 8 homolog isoform X1 [K20178]
  VPS11 (112962105): vacuolar protein sorting-associated protein 11 homolog isoform X1 [K20179]
  VPS16 (112971064): vacuolar protein sorting-associated protein 16 homolog [K20180]
  VPS18 (112966095): vacuolar protein sorting-associated protein 18 homolog isoform X1 [K20181]
  VPS33A (112962513): vacuolar protein sorting-associated protein 33A isoform X1 [K20182]
  RAB14 (112964355): ras-related protein Rab-14 isoform X1 [K07881]
  VPS39 (112964018): vam6/Vps39-like protein isoform X1 [K20183]
  VPS41 (112973745): vacuolar protein sorting-associated protein 41 homolog [K20184]
  RAB7A (112970756): ras-related protein Rab-7a isoform X1 [K07897; EC 3.6.5.2]
  RAB7B (112971659): ras-related protein Rab-7b isoform X1 [K07898]
  SLC66A1L (112962000): LOW QUALITY PROTEIN: putative uncharacterized protein PQLC2L [K23678]
  SLC66A1 (112973952): lysosomal amino acid transporter 1 homolog isoform X1 [K23678]
  ARG2 (112974999): arginase-2, mitochondrial isoform X1 [K01476; EC 3.5.3.1]
  ODC1 (112976411): ornithine decarboxylase [K01581; EC 4.1.1.17]
  CH25H (112975233): cholesterol 25-hydroxylase [K10223; EC 1.14.99.38]
  NR1H3 (112973929): oxysterols receptor LXR-alpha isoform X1 [K08536]
  CPT1A (112973785): carnitine O-palmitoyltransferase 1, liver isoform isoform X1 [K08765; EC 2.3.1.21]
  CPT1B (112968680): carnitine O-palmitoyltransferase 1, muscle isoform [K19523; EC 2.3.1.21]
  112962979: cytochrome b-c1 complex subunit Rieske, mitochondrial isoform X1 [K00411; EC 7.1.1.8]
  SIRT1 (112963158): NAD-dependent protein deacetylase sirtuin-1 [K11411; EC 2.3.1.286]
  PBX1 (112975061): pre-B-cell leukemia transcription factor 1 isoform X1 [K09355]
  IL10 (112971668): interleukin-10 [K05443]
  112975232: putative lysosomal acid lipase/cholesteryl ester hydrolase [K01052; EC 3.1.1.13]
  112975237: lysosomal acid lipase/cholesteryl ester hydrolase-like [K01052; EC 3.1.1.13]
  112971442: lysosomal acid lipase/cholesteryl ester hydrolase-like isoform X1 [K01052; EC 3.1.1.13]
  112977220: lipase member K-like [K01052; EC 3.1.1.13]
  PLA2G15 (112967558): group XV phospholipase A2 [K06129; EC 3.1.1.5]
  PPARD (112961474): peroxisome proliferator-activated receptor delta isoform X1 [K04504]
  SLC2A1 (112970082): solute carrier family 2, facilitated glucose transporter member 1 [K07299]
  SLC16A1 (112971686): monocarboxylate transporter 1 [K08179]
  SGK1 (112970150): serine/threonine-protein kinase Sgk1 isoform X1 [K13302; EC 2.7.11.1]
  CD47 (112962308): leukocyte surface antigen CD47 isoform X1 [K06266]
  CD24 (112966043): signal transducer CD24 [K06469]
  PECAM1 (112966939): platelet endothelial cell adhesion molecule isoform X1 [K06471]
  112964759: signal-regulatory protein beta-1-like [K06551]
  112961822: tyrosine-protein phosphatase non-receptor type substrate 1-like [K06551]
  PTPN6 (112973000): tyrosine-protein phosphatase non-receptor type 6 isoform X1 [K05697; EC 3.1.3.48]
  112970089: tyrosine-protein phosphatase non-receptor type 11-like [K07293; EC 3.1.3.48]
  PTPN11 (112963349): tyrosine-protein phosphatase non-receptor type 11 isoform X1 [K07293; EC 3.1.3.48]
